Protoporphyrin-IX biosynthesis in Arabis nemorensis

Class: Porphyrin-containing compound metabolism. Proteins placed by automatic annotation (unreviewed entries).

Sub-pathway: 5-aminolevulinate from L-glutamyl-tRNA(Glu)
Step 1 of 2: glutamyl-tRNA reductase (EC 1.2.1.70). Genes: ANE_LOCUS1114 (A0A565ANR3), ANE_LOCUS26865 (A0A565CS60)
  (S)-4-amino-5-oxopentanoate + tRNA(Glu) + NADP(+) = L-glutamyl-tRNA(Glu) + NADPH + H(+) [RHEA:12344]
Step 2 of 2: glutamate-1-semialdehyde 2,1-aminomutase (EC 5.4.3.8). Genes: ANE_LOCUS28336 (A0A565CWF1)
  (S)-4-amino-5-oxopentanoate = 5-aminolevulinate [RHEA:14265]

Sub-pathway: coproporphyrinogen-III from 5-aminolevulinate
Step 1 of 4: porphobilinogen synthase (EC 4.2.1.24). Genes: ANE_LOCUS5078 (A0A565AZZ5), ANE_LOCUS5080 (A0A565B1K5), ANE_LOCUS20594 (A0A565C997), ANE_LOCUS23614 (A0A565CHF9)
  2 5-aminolevulinate = porphobilinogen + 2 H2O + H(+) [RHEA:24064]
Step 3 of 4: uroporphyrinogen-III synthase (EC 4.2.1.75). Genes: ANE_LOCUS8991 (A0A565BCJ3)
  hydroxymethylbilane = uroporphyrinogen III + H2O [RHEA:18965]
Step 4 of 4: uroporphyrinogen decarboxylase (EC 4.1.1.37). Genes: ANE_LOCUS8112 (A0A565B7L2), ANE_LOCUS13345 (A0A565BMP5)
  uroporphyrinogen III + 4 H(+) = coproporphyrinogen III + 4 CO2 [RHEA:19865]

Sub-pathway: protoporphyrinogen-IX from coproporphyrinogen-III (O2 route)
Step 1 of 1: coproporphyrinogen oxidase (EC 1.3.3.3). Genes: ANE_LOCUS280 (A0A565AKB3), ANE_LOCUS17534 (A0A565C0E5)
  coproporphyrinogen III + O2 + 2 H(+) = protoporphyrinogen IX + 2 CO2 + 2 H2O [RHEA:18257]

Sub-pathway: protoporphyrin-IX from protoporphyrinogen-IX
Step 1 of 1: protoporphyrinogen oxidase (EC 1.3.3.4). Genes: ANE_LOCUS160 (A0A565AK07), ANE_LOCUS17377 (A0A565BZV1), ANE_LOCUS24878 (A0A565CLJ3)
  protoporphyrinogen IX + 3 O2 = protoporphyrin IX + 3 H2O2 [RHEA:25576]

Not placed at a step:
Other members. Genes: ANE_LOCUS24136 (A0A565CJC8)
